Propanoate metabolism in Aeromicrobium massiliense JC14
Subsystem of AGORA2 Aeromicrobium massiliense JC14, a genome-scale metabolic model of Aeromicrobium massiliense JC14, version 2.01. It holds 5 reactions and 16 genes.

1. Acetoacetyl Coenzyme A:Acetate Coa-Transferase, EC 6.2.1.16
   Acetoacetate + ATP + CoA -> Acetoacetyl-CoA + AMP + Diphosphate  (cytosol)
   Genes: HGAM_RS17875 or (unknown gene and (HGAM_RS03280 or HGAM_RS18210 or HGAM_RS05670 or HGAM_RS05860 or HGAM_RS04695 or HGAM_RS14005 or HGAM_RS06385 or HGAM_RS04830 or HGAM_RS15200 or HGAM_RS06800))
   Rhea 16120; KEGG R01357; MetaNetX MNXR95136

2. Acetate Coenzyme A Ligase (ADP-Forming), EC 6.2.1.13
   ATP + CoA + Propionate -> ADP + phosphate + Propanoyl-CoA  (cytosol)
   Genes: HGAM_RS05305 and unknown gene
   MetaNetX MNXR95221

3. methylisocitrate lyase, EC 4.1.3.30
   (2S,3R)-3-hydroxybutane-1,2,3-tricarboxylate <-> Pyruvate + Succinate  (cytosol)
   Genes: HGAM_RS03790
   MetaNetX MNXR3442

4. Methylmalonyl-CoA mutase, EC 5.4.99.2
   Succinyl-CoA <-> (R)-methylmalonyl-CoA(5-)  (cytosol)
   Genes: HGAM_RS07030 or HGAM_RS04970
   MetaNetX MNXR3604

5. methylmalonyl-CoA epimerase, EC 5.1.99.1
   (R)-methylmalonyl-CoA(5-) <-> (S)-methylmalonyl-CoA(5-)  (cytosol)
   Genes: HGAM_RS09495
   MetaNetX MNXR83385

Genes: HGAM_RS17875, HGAM_RS03280, HGAM_RS18210, HGAM_RS05670, HGAM_RS05860, HGAM_RS04695, HGAM_RS14005, HGAM_RS06385, HGAM_RS04830, HGAM_RS15200, HGAM_RS06800, HGAM_RS05305, HGAM_RS03790, HGAM_RS09495, HGAM_RS07030, HGAM_RS04970